lipid-dependent phytate biosynthesis I (via Ins(1,4,5)P3)

Organism: Oryza punctata
Source: OpunctataCyc enzyme list, placed on PMN pathways by enzyme name (computationally predicted pathway/genome database)

Reaction steps:
1. D-myo-inositol (1,4,5)-trisphosphate + ATP => H+ + D-myo-inositol (1,4,5,6)-tetrakisphosphate + ADP (EC 2.7.1.151; 2.7.1.151-RXN)
   enzyme: myo-inositol-1,4,5-trisphosphate 6-kinase, encoded by OPUNC02G16670
2. D-myo-inositol (1,4,5,6)-tetrakisphosphate + ATP => H+ + D-myo-inositol 1,3,4,5,6-pentakisphosphate + ADP (EC 2.7.1.151; RXN-7162)
   enzyme: myo-inositol (1,4,5,6)-tetrakisphosphate 3-phosphatase, encoded by OPUNC02G16670
3. ATP + D-myo-inositol 1,3,4,5,6-pentakisphosphate => ADP + phytate + H+ (EC 2.7.1.158; RXN-7163)
   enzyme: inositol-1,3,4,5,6-pentakisphosphate 2-kinase, encoded by OPUNC04G25850
4. D-myo-inositol (1,4,5,6)-tetrakisphosphate + ATP => H+ + D-myo-inositol (1,2,4,5,6)-pentakisphosphate + ADP (EC 2.7.1; RXN-7182)
   no enzyme is linked to this step in the database
   follows step 1

Genes (2): OPUNC02G16670, OPUNC04G25850

Identifier: PWY-4541
Synonyms: lipid-dependent phytic acid biosynthesis I (via Ins(1,4,5)P3); lipid-dependent InsP6 biosynthesis I (via Ins(1,4,5)P3)
Pathway class: Cyclitol Degradation; Cyclitols Biosynthesis
Linked pathways: D-myo-inositol 1,3,4,5,6-pentakisphosphate -> lipid-dependent phytate biosynthesis II (via Ins(1,3,4)P3); D-myo-inositol (1,4,5)-trisphosphate -> phospholipases

Summary (from the reference record of this pathway):
General Information: Phytate (phytic acid) is the most abundant myo-inositol phosphate (hexakisphosphate) in plant cells. Phytate serves as a storage form of myo-inositol, phosphate and mineral nutrients for utilization during seed germination and seedling growth. It is deposited within single-membrane storage organelles referred to as protein bodies and is usually present as mixed complexes with minerals (K+, Mg2+, Ca2+, Fe2+, Zn2+) known as phytin [PMID 11590064, 8744268]. Up to 80% of the total seed phosphorus is stored in phytin [PMID 15700415]. Although phytate is found in large quantities in seeds, it is also present in other plant tissues and organs such as pollen, roots, tuber and turions (for review see [PMID 14568069]). The potential of phytate to form very stable complexes with mineral and proteins confers upon this molecule its notorious antinutritional properties. Humans and monogastric animals lack the hydrolytic phytases in their digestive tract. Therefore, the high concentrations of phytate in food grains and its ability to chelate mineral cations compromise mineral absorption. Undigested phytate in animal waste also contributes to eutrophication and environmental phosphorus pollution [PMID 11590064, 11906835]. Currently, little is known of the biosynthesis of phytate. There appears to be several routes of synthesis: a lipid-dependent route which uses Ins(1,4,5)P3 produced from phosphatidylinositol 4,5-biphosphate hydrolysis by phospholipase C (see phospholipases), and a lipid-independent route relying on the phosphorylation of myo-inositol or Ins(3)P. This Pathway in Plants: In this pathway, phytate is obtained from the successive phosphorylation of Ins(1,4,5)P3. This latter compound is released from PtdIns(4,5)P2 (phosphatidylinositol 4,5-biphosphate) by the action of a specific phospholipase C. The following phosphorylation steps are catalyzed by two enzymes: an Ins(1,4,5)P3 3-/5-/6-kinase, which in Arabidopsis thaliana is encoded by two genes, AtIPK2α andAtIPK2β; and an inositol polyphosphate 2-kinase, encoded by the Arabidopsis AtIPK1 gene. All of these proteins can catalyze the conversion of several inositol phosphates.
